Organism: Rattus norvegicus (translated from human by orthology)
Evidence: text mining, prediction, high-throughput screens or automatic expansion of pathway diagrams; not curated as such by hand

Text-mined or predicted regulation:
1. Transcription factors without a cited paper, each regulates transcription of [this gene product]: A0A8I5ZMQ8, Ets1, Foxa1, Prdm14 [PAZAR, DoRothEA confidence D]

Target: Ccdc181
Identifier: Q6AYN9
Protein name: Coiled-coil domain-containing protein 181